A KEGG organism pathway
Organism: Varunaivibrio sulfuroxidans (Prokaryotes > Bacteria > Alphaproteobacteria > Varunaivibrio)
Derived from the reference map by orthology, which does not show that the pathway is active here.

[Genes]
* nth (P3M64_09040): endonuclease III [K10773; EC 3.2.2.-, 4.2.99.18]
* mutY (P3M64_13525): A/G-specific adenine glycosylase [K03575; EC 3.2.2.31]
* mutM (P3M64_07995): bifunctional DNA-formamidopyrimidine glycosylase/DNA-(apurinic or apyrimidinic site) lyase [K10563; EC 3.2.2.23, 4.2.99.18]
* P3M64_07580: DNA-3-methyladenine glycosylase [K01247; EC 3.2.2.21]
* P3M64_03285: DNA-3-methyladenine glycosylase I [K01246; EC 3.2.2.20]
* P3M64_11765: uracil-DNA glycosylase [K21929; EC 3.2.2.27]
* P3M64_02905: uracil-DNA glycosylase [K21929; EC 3.2.2.27]
* xth (P3M64_01365): exodeoxyribonuclease III [K01142; EC 3.1.11.2]
* polA (P3M64_11160): DNA polymerase I [K02335; EC 2.7.7.7]
* recJ (P3M64_02260): single-stranded-DNA-specific exonuclease RecJ [K07462; EC 3.1.-.-]
* ligA (P3M64_13480): NAD-dependent DNA ligase LigA [K01972; EC 6.5.1.2]

The pathway described above: Base excision repair - Varunaivibrio sulfuroxidans
KEGG pathway vsu03410
Class: Genetic Information Processing > Replication and repair
